Organism: Triticum aestivum
Source: MapMan bin assignment (PLAZA 5.0)

Genes assigned to this bin (12):
TraesCS1A03G0424000, TraesCS1B03G1047000, TraesCS2B03G0819100, TraesCS3A03G0682400, TraesCS3B03G0023400, TraesCS4B03G0353900, TraesCS4B03G0651000, TraesCS6D03G0864000, TraesCS7A03G1244600, TraesCS7D03G0659300, TraesCS7D03G0661600, TraesCSU03G0255300

MapMan bin: Cellular respiration > oxidative phosphorylation > NADH dehydrogenase complex > module P (proton translocation) > component ND4L/NQO11
Identifier: 2.4.1.3.5
Parent bin: Cellular respiration > oxidative phosphorylation > NADH dehydrogenase complex > module P (proton translocation)
